Organism: Carica papaya
Source: MapMan bin assignment (PLAZA 5.0)

Genes assigned to this bin (38):
Cpa.g.c32183, Cpa.g.sc0.117, Cpa.g.sc11.63, Cpa.g.sc111.27, Cpa.g.sc1183.1, Cpa.g.sc12.307, Cpa.g.sc124.29, Cpa.g.sc128.43, Cpa.g.sc140.37, Cpa.g.sc1467.3, Cpa.g.sc15.6, Cpa.g.sc151.16, Cpa.g.sc18.195, Cpa.g.sc19.226, Cpa.g.sc19.61, Cpa.g.sc2.424, Cpa.g.sc2.425, Cpa.g.sc209.12, Cpa.g.sc25.200, Cpa.g.sc26.150, Cpa.g.sc26.270, Cpa.g.sc28.83, Cpa.g.sc3591.1, Cpa.g.sc36.190, Cpa.g.sc40.30,
Cpa.g.sc42.20, Cpa.g.sc42.96, Cpa.g.sc42.97, Cpa.g.sc44.76, Cpa.g.sc50.166, Cpa.g.sc50.31, Cpa.g.sc52.73, Cpa.g.sc55.59, Cpa.g.sc55.65, Cpa.g.sc6.310, Cpa.g.sc69.2, Cpa.g.sc75.18, Cpa.g.sc90.65

MapMan bin: Protein homeostasis > ubiquitin-proteasome system > ubiquitin-fold protein conjugation > ubiquitin conjugation (ubiquitylation) > ubiquitin-ligase E3 activities > RING-domain E3 ligase activities > RING-H2-class ligase activities > ATL-subclass ligase
Identifier: 19.2.2.1.4.3.3.1
Parent bin: Protein homeostasis > ubiquitin-proteasome system > ubiquitin-fold protein conjugation > ubiquitin conjugation (ubiquitylation) > ubiquitin-ligase E3 activities > RING-domain E3 ligase activities > RING-H2-class ligase activities
